# Base excision repair - Exiguobacterium aurantiacum
KEGG pathway eaur03410
Organism: Exiguobacterium aurantiacum (Prokaryotes > Bacteria > Bacilli > Exiguobacterium)
Genes are placed on KEGG's reference pathway by orthology. The organism may not use every step.
Class: Genetic Information Processing > Replication and repair

Genes
- nth (NMQ00_08945): endonuclease III [K10773; EC 3.2.2.-, 4.2.99.18]
- NMQ00_14405: uracil-DNA glycosylase [K03648; EC 3.2.2.27]
- mutY (NMQ00_12185): A/G-specific adenine glycosylase [K03575; EC 3.2.2.31]
- NMQ00_14470: DNA-3-methyladenine glycosylase [K03652; EC 3.2.2.21]
- mutM (NMQ00_05860): DNA-formamidopyrimidine glycosylase [K10563; EC 3.2.2.23, 4.2.99.18]
- NMQ00_15525: DNA-3-methyladenine glycosylase [K01247; EC 3.2.2.21]
- NMQ00_07355: DNA-3-methyladenine glycosylase I [K01246; EC 3.2.2.20]
- NMQ00_06250: deoxyribonuclease IV [K01151; EC 3.1.21.2]
- polA (NMQ00_05855): DNA polymerase I [K02335; EC 2.7.7.7]
- recJ (NMQ00_10610): single-stranded-DNA-specific exonuclease RecJ [K07462; EC 3.1.-.-]
- ligA (NMQ00_13080): NAD-dependent DNA ligase LigA [K01972; EC 6.5.1.2]
